Organism: Kribbella rubisoli. Proteins placed by automatic annotation (unreviewed entries).

Sub-pathway: CO(2) and formate from oxalate
Step 1 of 2: formyl-CoA transferase (EC 2.8.3.16). Genes: frc (EV645_4035, A0A4Q7X1J0)
  formyl-CoA + oxalate = oxalyl-CoA + formate [RHEA:16545]

Pathway: oxalate degradation (metabolic intermediate degradation) in Kribbella rubisoli.
